Organism: Polioptila caerulea. Proteins placed by automatic annotation (unreviewed entries).

Member: deoxyhypusine monooxygenase (EC 1.14.99.29). Genes: Dohh (POLCAE_R08763, A0A7K5EXJ3)
  [eIF5A protein]-deoxyhypusine + AH2 + O2 = [eIF5A protein]-hypusine + A + H2O [RHEA:14101]

Pathway: eIF5A hypusination (protein modification) in Polioptila caerulea.
